Organism: Eragrostis curvula
Source: MapMan bin assignment (PLAZA 5.0)

Genes assigned to this bin (5):
EJB05_32990 EJB05_50701 EJB05_55425 EJB05_55434 EJB05_58105

MapMan bin: External stimuli response > temperature > cold response > cold-responsive mRNA chaperone (CSD)
Identifier: 26.4.3.2
Parent bin: External stimuli response > temperature > cold response
